Organism: Dickeya poaceiphila. Proteins placed by automatic annotation (unreviewed entries).

Sub-pathway: D-glycero-alpha-D-manno-heptose 7-phosphate and D-glycero-beta-D-manno-heptose 7-phosphate from sedoheptulose 7-phosphate
Step 1 of 1: D-sedoheptulose-7-phosphate isomerase (EC 5.3.1.28). Genes: lpcA (Dpoa569_0003020, A0A5B8IA76)
  2 D-sedoheptulose 7-phosphate = D-glycero-alpha-D-manno-heptose 7-phosphate + D-glycero-beta-D-manno-heptose 7-phosphate [RHEA:27489]

Pathway: D-glycero-D-manno-heptose 7-phosphate biosynthesis (carbohydrate biosynthesis) in Dickeya poaceiphila.
